Organism: Tepidamorphus gemmatus. Proteins placed by automatic annotation (unreviewed entries).

Member: glutathione gamma-glutamate hydrolase (EC 3.4.19.13); gamma-glutamyltransferase (EC 2.3.2.2). Genes: EDC22_10188 (A0A4R3MHK2)
  glutathione + H2O = L-cysteinylglycine + L-glutamate [RHEA:28807]
  an N-terminal (5-L-glutamyl)-[peptide] + an alpha-amino acid = 5-L-glutamyl amino acid + an N-terminal L-alpha-aminoacyl-[peptide] [RHEA:23904]
  an S-substituted glutathione + H2O = an S-substituted L-cysteinylglycine + L-glutamate [RHEA:59468]

Pathway: glutathione metabolism (sulfur metabolism) in Tepidamorphus gemmatus.
